Biotin biosynthesis in Parvibaculum lavamentivorans DS-1

Genome GCF_000017565.1 (Alphaproteobacteria); 7 of 8 orthologous groups present.

- UbiE, Ubiquinone/menaquinone biosynthesis C-methylase UbiE/MenG (COG2226): PLAV_RS04175 (WP_012109693.1, 226 aa), PLAV_RS04935 (WP_012109848.1, 232 aa), PLAV_RS07995 (WP_012110486.1, 252 aa), PLAV_RS08000 (WP_012110487.1, 208 aa), PLAV_RS08775 (WP_012110647.1, 320 aa), PLAV_RS11085 (WP_012111108.1, 229 aa), PLAV_RS11230 (WP_012111134.1, 288 aa), PLAV_RS11750 (WP_012111239.1, 349 aa), PLAV_RS12165 (WP_012111318.1, 330 aa), PLAV_RS12630 (WP_012111413.1, 238 aa), PLAV_RS12795 (WP_012111446.1, 205 aa), PLAV_RS13735 (WP_012111633.1, 219 aa), PLAV_RS16880 (WP_012112256.1, 204 aa), PLAV_RS16885 (WP_012112257.1, 318 aa), PLAV_RS18260 (WP_049767833.1, 243 aa), PLAV_RS18555 (WP_193343227.1, 258 aa), PLAV_RS19675 (WP_012111211.1, 263 aa), PLAV_RS19920 (WP_012111778.1, 279 aa)
- CypX, Cytochrome P450 (COG2124; EC 1.14.14.46): PLAV_RS00135 (WP_011994939.1, 422 aa), PLAV_RS00155 (WP_011994943.1, 417 aa), PLAV_RS00420 (WP_011994996.1, 470 aa), PLAV_RS07820 (WP_012110451.1, 418 aa), PLAV_RS08955 (WP_012110677.1, 421 aa), PLAV_RS09040 (WP_012110693.1, 417 aa), PLAV_RS09885 (WP_012110862.1, 437 aa), PLAV_RS10770 (WP_012111046.1, 423 aa), PLAV_RS17765 (WP_012112411.1, 422 aa)
- BioF, 7-keto-8-aminopelargonate synthetase (COG0156; EC 2.3.1.47): PLAV_RS00205 (WP_011994953.1, 395 aa), PLAV_RS14750 (WP_041536776.1, 403 aa)
- BioA, Adenosylmethionine-8-amino-7-oxononanoate aminotransferase (COG0161; EC 2.6.1.62): PLAV_RS00175 (WP_011994947.1, 433 aa), PLAV_RS00845 (WP_011995075.1, 463 aa), PLAV_RS01430 (WP_011995192.1, 442 aa), PLAV_RS04050 (WP_012109670.1, 461 aa), PLAV_RS06580 (WP_012110190.1, 460 aa)
- BioD, Dethiobiotin synthetase (COG0132; EC 6.3.3.3): PLAV_RS00210 (WP_011994954.1, 215 aa)
- BioB, Biotin synthase (COG0502; EC 2.8.1.6): PLAV_RS00190 (WP_143710139.1, 353 aa)
- BirA2, Biotin-protein ligase (COG0340; EC 6.3.4.15): PLAV_RS16325 (WP_012112146.1, 252 aa)
Not found in this genome: BioW (COG1424)
